Organism: Thermoanaerobacter wiegelii Rt8.B1. Proteins placed by automatic annotation (unreviewed entries).

Sub-pathway: N(2)-acetyl-L-ornithine from L-glutamate
Step 1 of 4: amino-acid N-acetyltransferase (EC 2.3.1.1); glutamate N-acetyltransferase (EC 2.3.1.35). Genes: argJ (Thewi_2512, G2MU12)
  L-glutamate + acetyl-CoA = N-acetyl-L-glutamate + CoA + H(+) [RHEA:24292]
  N(2)-acetyl-L-ornithine + L-glutamate = N-acetyl-L-glutamate + L-ornithine [RHEA:15349]
Step 2 of 4: acetylglutamate kinase (EC 2.7.2.8). Genes: argB (Thewi_2511, G2MU11)
  N-acetyl-L-glutamate + ATP = N-acetyl-L-glutamyl 5-phosphate + ADP [RHEA:14629]
Step 3 of 4: N-acetyl-gamma-glutamyl-phosphate reductase (EC 1.2.1.38). Genes: argC (Thewi_2513, G2MU13)
  N-acetyl-L-glutamate 5-semialdehyde + phosphate + NADP(+) = N-acetyl-L-glutamyl 5-phosphate + NADPH + H(+) [RHEA:21588]
Step 4 of 4: acetylornithine transaminase (EC 2.6.1.11). Genes: argD (Thewi_2510, G2MU10)
  N(2)-acetyl-L-ornithine + 2-oxoglutarate = N-acetyl-L-glutamate 5-semialdehyde + L-glutamate [RHEA:18049]

Sub-pathway: carbamoyl phosphate from bicarbonate
Step 1 of 1: carbamoyl-phosphate synthase (glutamine-hydrolyzing) (EC 6.3.5.5). Genes: carA (Thewi_2509, G2MU09)
  hydrogencarbonate + L-glutamine + 2 ATP + H2O = carbamoyl phosphate + L-glutamate + 2 ADP + phosphate + 2 H(+) [RHEA:18633]
  L-glutamine + H2O = L-glutamate + NH4(+) [RHEA:15889]
Step 1 of 1: carbamoyl-phosphate synthase (glutamine-hydrolyzing) (EC 6.3.5.5); carbamoyl-phosphate synthase (ammonia) (EC 6.3.4.16). Genes: carB (Thewi_2508, G2MU08)
  hydrogencarbonate + L-glutamine + 2 ATP + H2O = carbamoyl phosphate + L-glutamate + 2 ADP + phosphate + 2 H(+) [RHEA:18633]
  hydrogencarbonate + NH4(+) + 2 ATP = carbamoyl phosphate + 2 ADP + phosphate + 2 H(+) [RHEA:18029]

Sub-pathway: L-arginine from L-ornithine and carbamoyl phosphate
Step 2 of 3: argininosuccinate synthase (EC 6.3.4.5). Genes: argG (Thewi_2507, G2MU07)
  L-citrulline + L-aspartate + ATP = 2-(N(omega)-L-arginino)succinate + AMP + diphosphate + H(+) [RHEA:10932]
Step 3 of 3: argininosuccinate lyase (EC 4.3.2.1). Genes: argH (Thewi_2506, G2MU06)
  2-(N(omega)-L-arginino)succinate = fumarate + L-arginine [RHEA:24020]

Not placed at a step:
Other members. Genes: argR (Thewi_1250, G2MVB7)

Pathway: L-arginine biosynthesis (amino-acid biosynthesis) in Thermoanaerobacter wiegelii Rt8.B1.
